5-phospho-alpha-D-ribose 1-diphosphate biosynthesis in Halodesulfovibrio marinisediminis DSM 17456

Class: Metabolic intermediate biosynthesis. Proteins placed by automatic annotation (unreviewed entries).

Sub-pathway: 5-phospho-alpha-D-ribose 1-diphosphate from D-ribose 5-phosphate (route I)
Step 1 of 1: ribose-phosphate diphosphokinase (EC 2.7.6.1). Genes: prs (SAMN02745161_0669, A0A1N6E340)
  D-ribose 5-phosphate + ATP = 5-phospho-alpha-D-ribose 1-diphosphate + AMP + H(+) [RHEA:15609]

Sub-pathway: 5-phospho-alpha-D-ribose 1-diphosphate from D-ribose 5-phosphate (route II)
Step 3 of 3: ribose 1,5-bisphosphate phosphokinase (EC 2.7.4.23). Genes: SAMN02745161_0530 (A0A1N6DWG8), SAMN02745161_2484 (A0A1N6I7H0)
  alpha-D-ribose 1,5-bisphosphate + ATP = 5-phospho-alpha-D-ribose 1-diphosphate + ADP [RHEA:20109]
